A KEGG organism pathway
Organism: Telopea speciosissima (New South Wales waratah) (Eukaryotes > Plants > Eudicots > Protea family)
Genes are placed on KEGG's reference pathway by orthology. The organism may not use every step.

Reactions
  L-Leucine <=> 4-Methyl-2-oxopentanoate. L-Leucine + 2-Oxoglutarate <=> 4-Methyl-2-oxopentanoate + L-Glutamate (R01090, EC 2.6.1.42). Catalysed by branched-chain amino acid aminotransferase: 122657101, 122660579, 122661033, 122667626.
  L-Valine <=> 3-Methyl-2-oxobutanoic acid. L-Valine + 2-Oxoglutarate <=> 3-Methyl-2-oxobutanoic acid + L-Glutamate (R01214, EC 2.6.1.42). Catalysed by branched-chain amino acid aminotransferase: 122657101, 122660579, 122661033, 122667626.
  L-Isoleucine <=> (S)-3-Methyl-2-oxopentanoic acid. L-Isoleucine + 2-Oxoglutarate <=> (S)-3-Methyl-2-oxopentanoic acid + L-Glutamate (R02199, EC 2.6.1.42). Catalysed by branched-chain amino acid aminotransferase: 122657101, 122660579, 122661033, 122667626.
  Indolylmethylthiohydroximate => Indolylmethyl-desulfoglucosinolate. Indolylmethylthiohydroximate + UDP-glucose <=> Indolylmethyl-desulfoglucosinolate + UDP (R08164, EC 2.4.1.195). Catalysed by N-hydroxythioamide S-beta-glucosyltransferase: 122653737, 122663071, 122663077, 122670557.
  2-(2'-Methylthio)ethylmalic acid <=> 3-(2'-Methylthio)ethylmalic acid (R08620, EC 4.2.1.170). Catalysed by 3-isopropylmalate/(R)-2-methylmalate dehydratase large subunit: 122655632.
  2-Oxo-5-methylthiopentanoic acid <=> Homomethionine. 2-Oxo-5-methylthiopentanoic acid + L-Amino acid <=> Homomethionine + 2-Oxo acid (R08622, EC 2.6.1.-). Catalysed by branched-chain amino acid aminotransferase: 122657101, 122660579, 122661033, 122667626.
  4-Methylthiobutylthiohydroximate => 3-Methylthiopropyl-desulfoglucosinolate. 4-Methylthiobutylthiohydroximate + UDP-glucose <=> 3-Methylthiopropyl-desulfoglucosinolate + UDP (R08668, EC 2.4.1.195). Catalysed by N-hydroxythioamide S-beta-glucosyltransferase: 122653737, 122663071, 122663077, 122670557.
  2-(3'-Methylthio)propylmalic acid <=> 3-(3'-Methylthio)propylmalic acid (R08624, EC 4.2.1.170). Catalysed by 3-isopropylmalate/(R)-2-methylmalate dehydratase large subunit: 122655632.
  2-Oxo-6-methylthiohexanoic acid <=> Dihomomethionine. 2-Oxo-6-methylthiohexanoic acid + L-Amino acid <=> Dihomomethionine + 2-Oxo acid (R08626, EC 2.6.1.-). Catalysed by branched-chain amino acid aminotransferase: 122657101, 122660579, 122661033, 122667626.
  2-(4'-Methylthio)butylmalic acid <=> 3-(4'-Methylthio)butylmalic acid (R08628, EC 4.2.1.170). Catalysed by 3-isopropylmalate/(R)-2-methylmalate dehydratase large subunit: 122655632.
  2-(5'-Methylthio)pentylmalic acid <=> 3-(5'-Methylthio)pentylmalic acid (R08634, EC 4.2.1.170). Catalysed by 3-isopropylmalate/(R)-2-methylmalate dehydratase large subunit: 122655632.
  2-(6'-Methylthio)hexylmalic acid <=> 3-(6'-Methylthio)hexylmalic acid (R08641, EC 4.2.1.170). Catalysed by 3-isopropylmalate/(R)-2-methylmalate dehydratase large subunit: 122655632.
  2-(7'-Methylthio)heptylmalic acid <=> 3-(7'-Methylthio)heptylmalic acid (R08645, EC 4.2.1.170). Catalysed by 3-isopropylmalate/(R)-2-methylmalate dehydratase large subunit: 122655632.
  L-Phenylalanine => (E)-Phenylacetaldoxime. L-Phenylalanine + 2 Oxygen + 2 [Reduced NADPH---hemoprotein reductase] <=> (E)-Phenylacetaldoxime + 2 [Oxidized NADPH---hemoprotein reductase] + CO2 + 3 H2O (R09578, EC 1.14.14.40). Catalysed by phenylalanine N-monooxygenase: 122644564, 122646897.
  Phenylacetothiohydroximate => Benzyl-desulfoglucosinolate. UDP-glucose + Phenylacetothiohydroximate <=> UDP + Desulfoglucotropeolin (R03213, EC 2.4.1.195). Catalysed by N-hydroxythioamide S-beta-glucosyltransferase: 122653737, 122663071, 122663077, 122670557.

The pathway described above: Glucosinolate biosynthesis - Telopea speciosissima (New South Wales waratah)
KEGG pathway tss00966
Class: Metabolism > Biosynthesis of other secondary metabolites
